Tyrosine metabolism - Anolis sagrei ordinatus (Brown anole)
KEGG pathway asao00350
Organism: Anolis sagrei ordinatus (Brown anole) (Eukaryotes > Animals > Reptiles > Squamata)
Projected from a reference pathway through KEGG orthologs, so not all of it need apply to this organism.
Class: Metabolism > Amino acid metabolism

Catecholamine biosynthesis, tyrosine => dopamine => noradrenaline => adrenaline (module M00042, complete in this genome)
Step 1: L-Tyrosine => 3,4-Dihydroxy-L-phenylalanine. L-Tyrosine + Oxygen <=> 3,4-Dihydroxy-L-phenylalanine + H2O (R00731, EC 1.14.18.1). Catalysed by tyrosinase: TYR (132772243). Alternatively: Tetrahydrobiopterin + L-Tyrosine + Oxygen <=> 3,4-Dihydroxy-L-phenylalanine + Dihydrobiopterin + H2O (R01815, EC 1.14.16.2). Catalysed by tyrosine 3-monooxygenase: TH (132770987), 132775713.
Step 2: 3,4-Dihydroxy-L-phenylalanine => Dopamine. 3,4-Dihydroxy-L-phenylalanine <=> Dopamine + CO2 (R02080, EC 4.1.1.28). Catalysed by aromatic-L-amino-acid/L-tryptophan decarboxylase: DDC (132778500), 132778501.
Step 3: Dopamine => L-Noradrenaline. Dopamine + 2 Ascorbate + Oxygen <=> L-Noradrenaline + 2 Monodehydroascorbate + H2O (R02535, EC 1.14.17.1). Catalysed by dopamine beta-monooxygenase: DBH (132763872).
Step 4: L-Noradrenaline => L-Adrenaline. S-Adenosyl-L-methionine + L-Noradrenaline <=> S-Adenosyl-L-homocysteine + L-Adrenaline (R02533, EC 2.1.1.28). Catalysed by phenylethanolamine N-methyltransferase: PNMT (132778281).

Thyroid hormone biosynthesis, tyrosine => triiodothyronine/thyroxine (module M00043, complete in this genome)
Step 1: L-Tyrosine => 3-Iodo-L-tyrosine. Hydroiodic acid + 3-Iodo-L-tyrosine <=> Iodine + L-Tyrosine (R03539, EC 1.11.1.8). Catalysed by thyroid peroxidase: TPO (132773157).
Step 2: 3-Iodo-L-tyrosine => 3,5-Diiodo-L-tyrosine. Hydroiodic acid + 3,5-Diiodo-L-tyrosine <=> 3-Iodo-L-tyrosine + Iodine (R03973, EC 1.11.1.8). Catalysed by thyroid peroxidase: TPO.
Step 3: 3,5-Diiodo-L-tyrosine => Triiodothyronine. 3-Iodo-L-tyrosine + 3,5-Diiodo-L-tyrosine + Hydrogen peroxide <=> Triiodothyronine + Dehydroalanine + 2 H2O (R03953, EC 1.11.1.8). Catalysed by thyroid peroxidase: TPO.
Step 4: From the product of step 2: 3,5-Diiodo-L-tyrosine => Thyroxine. 2 3,5-Diiodo-L-tyrosine + Hydrogen peroxide <=> Thyroxine + Dehydroalanine + 2 H2O (R03208, EC 1.11.1.8). Catalysed by thyroid peroxidase: TPO.

Tyrosine degradation, tyrosine => homogentisate (module M00044, partly present)
Step 1: L-Tyrosine => 3-(4-Hydroxyphenyl)pyruvate. L-Tyrosine + 2-Oxoglutarate <=> 3-(4-Hydroxyphenyl)pyruvate + L-Glutamate (R00734, EC 2.6.1.1, 2.6.1.5). Catalysed by tyrosine aminotransferase: TAT (132782978); aspartate aminotransferase, cytoplasmic: GOT1 (132770842), GOT1L1 (132782517); aspartate aminotransferase, mitochondrial: GOT2 (132782956). Alternatively: L-Tyrosine + H2O + Oxygen <=> 3-(4-Hydroxyphenyl)pyruvate + Ammonia + Hydrogen peroxide (R00729, EC 1.4.3.2). Catalysed by L-amino-acid oxidase: 132765102, 132765119, 132765120, 132765121, 132766725.
Step 2: 3-(4-Hydroxyphenyl)pyruvate => Homogentisate. 3-(4-Hydroxyphenyl)pyruvate + Oxygen <=> Homogentisate + CO2 (R02521, EC 1.13.11.27). Catalysed by 4-hydroxyphenylpyruvate dioxygenase: HPD (132781642).
Step 3: Homogentisate => 4-Maleylacetoacetate. Homogentisate + Oxygen <=> 4-Maleylacetoacetate (R02519, EC 1.13.11.5). Catalysed by homogentisate 1,2-dioxygenase: HGD (132767936).
Step 4: 4-Maleylacetoacetate <=> 4-Fumarylacetoacetate (R03181, EC 5.2.1.2). Catalysed by maleylacetoacetate isomerase: GSTZ1 (132764083).
Step 5: 4-Fumarylacetoacetate => Acetoacetate + Fumarate. Reaction R01364. No gene is listed for this step.

Further reactions
3,4-Dihydroxyphenylacetaldehyde => 3,4-Dihydroxyphenylacetate. 3,4-Dihydroxyphenylacetaldehyde + NAD+ + H2O <=> 3,4-Dihydroxyphenylacetate + NADH + H+ (R03300, EC 1.2.1.5). Catalysed by aldehyde dehydrogenase (NAD(P)+): 132773317, 132761915.
3,4-Dihydroxyphenylacetate => Homovanillate. S-Adenosyl-L-methionine + 3,4-Dihydroxyphenylacetate <=> S-Adenosyl-L-homocysteine + Homovanillate (R03304, EC 2.1.1.6). Catalysed by catechol O-methyltransferase: COMT (132781585), TOMT (132770291).
3,4-Dihydroxyphenylacetaldehyde => 3,4-Dihydroxyphenylacetate. 3,4-Dihydroxyphenylacetaldehyde + NADP+ + H2O <=> 3,4-Dihydroxyphenylacetate + NADPH + H+ (R03302, EC 1.2.1.5). Catalysed by aldehyde dehydrogenase (NAD(P)+): 132773317, 132761915.
L-Dopachrome <=> 5,6-Dihydroxyindole-2-carboxylate (R03673, EC 5.3.3.12). Catalysed by dopachrome tautomerase: DCT (132771453).
5,6-Dihydroxyindole-2-carboxylate => 5,6-Indolequinone-2-carboxylic acid. 2 5,6-Dihydroxyindole-2-carboxylate + Oxygen <=> 2 5,6-Indolequinone-2-carboxylic acid + 2 H2O (R08965, EC 1.14.18.-). Catalysed by tyrosinase-related protein 1: TYRP1 (132767410).
5,6-Dihydroxyindole => Indole-5,6-quinone. 2 5,6-Dihydroxyindole + Oxygen <=> 2 Indole-5,6-quinone + 2 H2O (R04884, EC 1.14.18.1). Catalysed by tyrosinase: TYR.
L-Tyrosine => Tyramine. L-Tyrosine <=> Tyramine + CO2 (R00736, EC 4.1.1.28). Catalysed by aromatic-L-amino-acid/L-tryptophan decarboxylase: DDC, 132778501.
Tyramine => 4-Hydroxyphenylacetaldehyde. Tyramine + H2O + Oxygen <=> 4-Hydroxyphenylacetaldehyde + Ammonia + Hydrogen peroxide (R02382, EC 1.4.3.21, 1.4.3.4). Catalysed by monoamine oxidase: 132771790, 132771791; primary-amine oxidase: 132778380, 132778381, 132779633, 132770573.
4-Hydroxyphenylacetaldehyde <=> 4-Hydroxyphenylacetate. 4-Hydroxyphenylacetaldehyde + NAD+ + H2O <=> 4-Hydroxyphenylacetate + NADH + H+ (R02695, EC 1.2.1.5). Catalysed by aldehyde dehydrogenase (NAD(P)+): 132773317, 132761915.
3-Fumarylpyruvate => Pyruvate + Fumarate. 3-Fumarylpyruvate + H2O <=> Fumarate + Pyruvate (R01085, EC 3.7.1.5). Catalysed by acylpyruvate hydrolase: FAHD1 (132781967).
Gentisate aldehyde => 2,5-Dihydroxybenzoate. 2,5-Dihydroxybenzoate + Hydrogen peroxide <=> Gentisate aldehyde + Oxygen + H2O (R02657, EC 1.2.3.1). Catalysed by aldehyde oxidase: 132778688, 132778693, 132778701, 132778707, 132769113, 132769185.
4-Hydroxyphenylacetaldehyde <=> 4-Hydroxyphenylacetate. 4-Hydroxyphenylacetaldehyde + NADP+ + H2O <=> 4-Hydroxyphenylacetate + NADPH + H+ (R02697, EC 1.2.1.5). Catalysed by aldehyde dehydrogenase (NAD(P)+): 132773317, 132761915.
L-Tyrosine => Dopaquinone. 3,4-Dihydroxy-L-phenylalanine + L-Tyrosine + Oxygen <=> Dopaquinone + 3,4-Dihydroxy-L-phenylalanine + H2O (R02078, EC 1.14.18.1). Catalysed by tyrosinase: TYR.
3-(4-Hydroxyphenyl)pyruvate <=> 2-Hydroxy-3-(4-hydroxyphenyl)propenoate (R03342, EC 5.3.2.1). Catalysed by phenylpyruvate tautomerase: MIF (132777470).
Dopamine => 3,4-Dihydroxyphenylacetaldehyde. Dopamine + H2O + Oxygen <=> 3,4-Dihydroxyphenylacetaldehyde + Ammonia + Hydrogen peroxide (R04300, EC 1.4.3.21, 1.4.3.4). Catalysed by monoamine oxidase: 132771790, 132771791; primary-amine oxidase: 132778380, 132778381, 132779633, 132770573.
Dopamine => 3-Methoxytyramine. S-Adenosyl-L-methionine + Dopamine <=> S-Adenosyl-L-homocysteine + 3-Methoxytyramine (R04301, EC 2.1.1.6). Catalysed by catechol O-methyltransferase: COMT, TOMT.
3-Methoxytyramine => 3-Methoxy-4-hydroxyphenylacetaldehyde. 3-Methoxytyramine + H2O + Oxygen <=> 3-Methoxy-4-hydroxyphenylacetaldehyde + Hydrogen peroxide + Ammonia (R04890, EC 1.4.3.4). Catalysed by monoamine oxidase: 132771790, 132771791.
3-Methoxy-4-hydroxyphenylacetaldehyde => Homovanillate. 3-Methoxy-4-hydroxyphenylacetaldehyde + NAD+ + H2O <=> Homovanillate + NADH + H+ (R04888, EC 1.2.1.5). Catalysed by aldehyde dehydrogenase (NAD(P)+): 132773317, 132761915.
3-Methoxy-4-hydroxyphenylacetaldehyde => Homovanillate. 3-Methoxy-4-hydroxyphenylacetaldehyde + NADP+ + H2O <=> Homovanillate + NADPH + H+ (R04889, EC 1.2.1.5). Catalysed by aldehyde dehydrogenase (NAD(P)+): 132773317, 132761915.
L-Noradrenaline => 3,4-Dihydroxymandelaldehyde. L-Noradrenaline + H2O + Oxygen <=> 3,4-Dihydroxymandelaldehyde + Ammonia + Hydrogen peroxide (R02532, EC 1.4.3.4). Catalysed by monoamine oxidase: 132771790, 132771791.
3,4-Dihydroxymandelaldehyde <=> 3,4-Dihydroxymandelate. 3,4-Dihydroxymandelaldehyde + NAD+ + H2O <=> 3,4-Dihydroxymandelate + NADH + H+ (R04882, EC 1.2.1.5). Catalysed by aldehyde dehydrogenase (NAD(P)+): 132773317, 132761915.
3,4-Dihydroxymandelate <=> 3-Methoxy-4-hydroxymandelate. S-Adenosyl-L-methionine + 3,4-Dihydroxymandelate <=> S-Adenosyl-L-homocysteine + 3-Methoxy-4-hydroxymandelate (R04887, EC 2.1.1.6). Catalysed by catechol O-methyltransferase: COMT, TOMT.
3,4-Dihydroxymandelaldehyde <=> 3,4-Dihydroxymandelate. 3,4-Dihydroxymandelaldehyde + NADP+ + H2O <=> 3,4-Dihydroxymandelate + NADPH + H+ (R04883, EC 1.2.1.5). Catalysed by aldehyde dehydrogenase (NAD(P)+): 132773317, 132761915.
L-Noradrenaline => L-Normetanephrine. S-Adenosyl-L-methionine + L-Noradrenaline <=> S-Adenosyl-L-homocysteine + L-Normetanephrine (R02534, EC 2.1.1.6). Catalysed by catechol O-methyltransferase: COMT, TOMT.
L-Normetanephrine => 3-Methoxy-4-hydroxyphenylglycolaldehyde. L-Normetanephrine + H2O + Oxygen <=> 3-Methoxy-4-hydroxyphenylglycolaldehyde + Ammonia + Hydrogen peroxide (R04893, EC 1.4.3.4). Catalysed by monoamine oxidase: 132771790, 132771791.
3-Methoxy-4-hydroxyphenylglycolaldehyde => 3-Methoxy-4-hydroxymandelate. 3-Methoxy-4-hydroxyphenylglycolaldehyde + NAD+ + H2O <=> 3-Methoxy-4-hydroxymandelate + NADH + H+ (R04891, EC 1.2.1.5). Catalysed by aldehyde dehydrogenase (NAD(P)+): 132773317, 132761915.
3-Methoxy-4-hydroxyphenylglycolaldehyde => 3-Methoxy-4-hydroxymandelate. 3-Methoxy-4-hydroxyphenylglycolaldehyde + NADP+ + H2O <=> 3-Methoxy-4-hydroxymandelate + NADPH + H+ (R04892, EC 1.2.1.5). Catalysed by aldehyde dehydrogenase (NAD(P)+): 132773317, 132761915.
L-Adrenaline => 3,4-Dihydroxymandelaldehyde. L-Adrenaline + H2O + Oxygen <=> 3,4-Dihydroxymandelaldehyde + Methylamine + Hydrogen peroxide (R02919, EC 1.4.3.4). Catalysed by monoamine oxidase: 132771790, 132771791.
L-Adrenaline => L-Metanephrine. S-Adenosyl-L-methionine + L-Adrenaline <=> S-Adenosyl-L-homocysteine + L-Metanephrine (R02920, EC 2.1.1.6). Catalysed by catechol O-methyltransferase: COMT, TOMT.
L-Metanephrine => 3-Methoxy-4-hydroxyphenylglycolaldehyde. L-Metanephrine + H2O + Oxygen <=> 3-Methoxy-4-hydroxyphenylglycolaldehyde + Hydrogen peroxide + Methylamine (R04894, EC 1.4.3.4). Catalysed by monoamine oxidase: 132771790, 132771791.
3,4-Dihydroxyphenylethyleneglycol <=> 3,4-Dihydroxymandelaldehyde. 3,4-Dihydroxyphenylethyleneglycol + NAD+ <=> 3,4-Dihydroxymandelaldehyde + NADH + H+ (R04880, EC 1.1.1.1). Catalysed by S-(hydroxymethyl)glutathione dehydrogenase / alcohol dehydrogenase: 132776989; alcohol dehydrogenase 1/7: 132776976, 132776977, 132776978, 132776979, 132776982, 132776984, 132776985, 132776986, 132776987, 132775492, 132775493.
3,4-Dihydroxyphenylethyleneglycol => 3-Methoxy-4-hydroxyphenylethyleneglycol. S-Adenosyl-L-methionine + 3,4-Dihydroxyphenylethyleneglycol <=> S-Adenosyl-L-homocysteine + 3-Methoxy-4-hydroxyphenylethyleneglycol (R04881, EC 2.1.1.6). Catalysed by catechol O-methyltransferase: COMT, TOMT.

Compounds on the reference map, across all species
Pyruvate; Succinate; L-Tyrosine; Fumarate; Phenol; Acetoacetate; Succinate semialdehyde; 3,4-Dihydroxy-L-phenylalanine; Tyramine; Hydroquinone; Homogentisate; L-Noradrenaline; 2,5-Dihydroxybenzoate; 4-Hydroxyphenylacetate; L-Adrenaline; 4-Coumarate; Dopaquinone; 4-Maleylacetoacetate; 3,5-Diiodo-L-tyrosine; 4-Fumarylacetoacetate; 3,4-Dihydroxyphenylacetate; 3-(4-Hydroxyphenyl)pyruvate; Maleic acid; L-Dopachrome; Thyroxine; Rosmarinate; Maleylpyruvate; N-Methyltyramine; Triiodothyronine; 3-Fumarylpyruvate; 3-Iodo-L-tyrosine; 2-Oxohept-3-enedioate; 4-Chlorophenylacetate; Dopamine; 4-Hydroxyphenylacetaldehyde; (R)-3-(4-Hydroxyphenyl)lactate; 3,4-Dihydroxyphenylacetaldehyde; 3-(3,4-Dihydroxyphenyl)pyruvate; 5-Carboxy-2-oxohept-3-enedioate; 5,6-Dihydroxyindole-2-carboxylate; 5-Carboxymethyl-2-hydroxymuconate; 3-Amino-3-(4-hydroxyphenyl)propanoate; 2-Hydroxy-5-carboxymethylmuconate semialdehyde; 4-(L-Alanin-3-yl)-2-hydroxy-cis,cis-muconate 6-semialdehyde; 5-(L-Alanin-3-yl)-2-hydroxy-cis,cis-muconate 6-semialdehyde; 4-Hydroxyphenylacetyl-CoA; 2-Hydroxy-3-(4-hydroxyphenyl)propenoate; 3,4-Dihydroxyphenylethyleneglycol; 3,4-Dihydroxymandelaldehyde; 5,6-Dihydroxyindole; Indole-5,6-quinone; 3,4-Dihydroxymandelate; 3-Methoxy-4-hydroxyphenylacetaldehyde; Homovanillate; 3-Methoxy-4-hydroxyphenylglycolaldehyde; 3-Methoxy-4-hydroxymandelate; Gentisate aldehyde; 3-Methoxytyramine; L-Metanephrine; L-Normetanephrine; 3-Hydroxyphenylacetate; 3-Methoxy-4-hydroxyphenylethyleneglycol; 4-Hydroxyphenylacetylglutamic acid; p-Hydroxyphenylacetylglycine; 2-Hydroxyhepta-2,4-dienedioate; 2-Carboxy-2,3-dihydro-5,6-dihydroxyindole; 4-Hydroxyphenylethanol; Salidroside; Stizolobate; Stizolobinate; Hordenine; 2,4-Dihydroxyhept-2-enedioate; 3,4-Dihydroxyphenylpropanoate; Cysteinyldopa; Phaeomelanin; Eumelanin; 5,6-Indolequinone-2-carboxylic acid; (R)-3-(3,4-Dihydroxyphenyl)lactate

Modules complete in this genome
Thyroid hormone biosynthesis, tyrosine => triiodothyronine/thyroxine (M00043)
Catecholamine biosynthesis, tyrosine => dopamine => noradrenaline => adrenaline (M00042)

Related pathways
Citrate cycle (TCA cycle); Phenylalanine metabolism; Phenylalanine, tyrosine and tryptophan biosynthesis; Pyruvate metabolism; Butanoate metabolism
